EMBL GEMs Pseudoxanthomonas suwonensis J1: Cell Envelope Biosynthesis
Organism: Pseudoxanthomonas suwonensis J1
105 reactions and 39 genes.
The model file names no subsystems; reactions are grouped by the subsystem or pathway that their identifiers have in BiGG, VMH, KEGG or MetaCyc, so a group may be only a fragment of its pathway.

reaction | equation | compartment | EC | gene rule | PMID
3-oxoacyl-[acyl-carrier-protein] reductase (n-C4:0) | Acetoacetyl-ACP + H+ + NADPH <=> (3R)-3-Hydroxyacyl-[acyl-carrier protein] + NADP+ | cytosol | 1.1.1.100 | WP_052629933.1 or WP_052631912.1 or WP_052631942.1 or WP_052633261.1 | -
3-hydroxyacyl-[acyl-carrier-protein] dehydratase (n-C4:0) | (3R)-3-Hydroxyacyl-[acyl-carrier protein] => But-2-enoyl-[acyl-carrier protein] + H2O | cytosol | 4.2.1.58 | WP_052632335.1 or WP_052632770.1 | -
Enoyl-[acyl-carrier-protein] reductase (NADH) (n-C4:0) | But-2-enoyl-[acyl-carrier protein] + H+ + NADH => Butyryl-ACP (n-C4:0ACP) + NAD+ | cytosol | 2.3.1.- | - | -
3-oxoacyl-[acyl-carrier-protein] synthase (n-C6:0) | Butyryl-ACP (n-C4:0ACP) + H+ + Malonyl-[acyl-carrier protein] => 3-Oxohexanoyl-[acyl-carrier protein] + Acyl carrier protein + CO2 | cytosol | 2.3.1.86 | WP_052631526.1 or WP_052632333.1 or WP_082112800.1 or WP_082112939.1 | -
3-oxoacyl-[acyl-carrier-protein] reductase (n-C6:0) | 3-Oxohexanoyl-[acyl-carrier protein] + H+ + NADPH <=> (R)-3-Hydroxyhexanoyl-[acyl-carrier protein] + NADP+ | cytosol | 2.3.1.86 | WP_052629933.1 or WP_052631912.1 or WP_052631942.1 or WP_052633261.1 | -
3-hydroxyacyl-[acyl-carrier-protein] dehydratase (n-C6:0) | (R)-3-Hydroxyhexanoyl-[acyl-carrier protein] => H2O + Trans-Hex-2-enoyl-[acyl-carrier protein] | cytosol | 4.2.1.59 | WP_052632335.1 or WP_052632770.1 | -
Enoyl-[acyl-carrier-protein] reductase (NADPH) (n-C6:0) | H+ + NADPH + Trans-Hex-2-enoyl-[acyl-carrier protein] => Hexanoyl-ACP (n-C6:0ACP) + NADP+ | cytosol | 2.3.1.86 | - | -
3-oxoacyl-[acyl-carrier-protein] synthase (n-C8:0) | H+ + Hexanoyl-ACP (n-C6:0ACP) + Malonyl-[acyl-carrier protein] => 3-Oxooctanoyl-[acyl-carrier protein] + Acyl carrier protein + CO2 | cytosol | 2.3.1.86 | WP_052631526.1 or WP_052632333.1 or WP_082112800.1 or WP_082112939.1 | -
3-oxoacyl-[acyl-carrier-protein] reductase (n-C8:0) | 3-Oxooctanoyl-[acyl-carrier protein] + H+ + NADPH <=> (R)-3-Hydroxyoctanoyl-[acyl-carrier protein] + NADP+ | cytosol | 2.3.1.86 | WP_052629933.1 or WP_052631912.1 or WP_052631942.1 or WP_052633261.1 | -
3-hydroxyacyl-[acyl-carrier-protein] dehydratase (n-C8:0) | (R)-3-Hydroxyoctanoyl-[acyl-carrier protein] => H2O + Trans-Oct-2-enoyl-[acyl-carrier protein] | cytosol | 4.2.1.59 | WP_052632335.1 or WP_052632770.1 | -
Enoyl-[acyl-carrier-protein] reductase (NADH) (n-C8:0) | H+ + NADH + Trans-Oct-2-enoyl-[acyl-carrier protein] => NAD+ + Octanoyl-ACP (n-C8:0ACP) | cytosol | 2.3.1.- | - | -
3-oxoacyl-[acyl-carrier-protein] synthase (n-C10:0) | H+ + Malonyl-[acyl-carrier protein] + Octanoyl-ACP (n-C8:0ACP) => 3-Oxodecanoyl-[acyl-carrier protein] + Acyl carrier protein + CO2 | cytosol | 2.3.1.86 | WP_052631526.1 or WP_052632333.1 or WP_082112800.1 or WP_082112939.1 | -
3-oxoacyl-[acyl-carrier-protein] reductase (n-C10:0) | 3-Oxodecanoyl-[acyl-carrier protein] + H+ + NADPH <=> (R)-3-Hydroxydecanoyl-[acyl-carrier protein] + NADP+ | cytosol | 2.3.1.86 | WP_052629933.1 or WP_052631912.1 or WP_052631942.1 or WP_052633261.1 | -
3-hydroxyacyl-[acyl-carrier-protein] dehydratase (n-C10:0) | (R)-3-Hydroxydecanoyl-[acyl-carrier protein] => H2O + Trans-Dec-2-enoyl-[acyl-carrier protein] | cytosol | 4.2.1.59 | WP_052632335.1 or WP_052632770.1 | -
Trans-2-decenoyl-ACP isomerase | Trans-Dec-2-enoyl-[acyl-carrier protein] <=> Cis-dec-3-enoyl-[acyl-carrier protein] (n-C10:1) | cytosol | - | WP_052632335.1 or WP_052632770.1 | -
3-oxoacyl-[acyl-carrier-protein] synthase (n-C12:1) | Cis-dec-3-enoyl-[acyl-carrier protein] (n-C10:1) + H+ + Malonyl-[acyl-carrier protein] => 3-oxo-cis-dodec-5-enoyl-[acyl-carrier protein] + Acyl carrier protein + CO2 | cytosol | 2.3.1.41 | WP_052631526.1 or WP_052632333.1 or WP_082112800.1 or WP_082112939.1 | -
3-oxoacyl-[acyl-carrier-protein] reductase (n-C12:1) | 3-oxo-cis-dodec-5-enoyl-[acyl-carrier protein] + H+ + NADPH => (R)-3-hydroxy-cis-dodec-5-enoyl-[acyl-carrier protein] + NADP+ | cytosol | 1.1.1.100 | WP_052629933.1 or WP_052631912.1 or WP_052631942.1 or WP_052633261.1 | -
3-hydroxyacyl-[acyl-carrier-protein] dehydratase (n-C12:1) | (R)-3-hydroxy-cis-dodec-5-enoyl-[acyl-carrier protein] => H2O + Trans-3-cis-5-dodecenoyl-[acyl-carrier protein] | cytosol | 4.2.1.61 | WP_052632335.1 or WP_052632770.1 | -
Enoyl-[acyl-carrier-protein] reductase (NADPH) (n-C12:1) | H+ + NADPH + Trans-3-cis-5-dodecenoyl-[acyl-carrier protein] => Cis-dodec-5-enoyl-[acyl-carrier protein] (n-C12:1) + NADP+ | cytosol | 1.3.1.10 | - | -
3-oxoacyl-[acyl-carrier-protein] synthase (n-C14:1) | Cis-dodec-5-enoyl-[acyl-carrier protein] (n-C12:1) + H+ + Malonyl-[acyl-carrier protein] => 3-oxo-cis-myristol-7-eoyl-[acyl-carrier protein] + Acyl carrier protein + CO2 | cytosol | 2.3.1.41 | WP_052631526.1 or WP_052632333.1 or WP_082112800.1 or WP_082112939.1 | -
3-oxoacyl-[acyl-carrier-protein] reductase (n-C14:1) | 3-oxo-cis-myristol-7-eoyl-[acyl-carrier protein] + H+ + NADPH => (R)-3-hydroxy-cis-myristol-7-eoyl-[acyl-carrier protein] + NADP+ | cytosol | 1.1.1.100 | WP_052629933.1 or WP_052631912.1 or WP_052631942.1 or WP_052633261.1 | -
3-hydroxyacyl-[acyl-carrier-protein] dehydratase (n-C14:1) | (R)-3-hydroxy-cis-myristol-7-eoyl-[acyl-carrier protein] => H2O + Trans-3-cis-7-myristoleoyl-[acyl-carrier protein] | cytosol | 4.2.1.61 | WP_052632335.1 or WP_052632770.1 | -
Enoyl-[acyl-carrier-protein] reductase (NADH) (n-C14:1) | H+ + NADH + Trans-3-cis-7-myristoleoyl-[acyl-carrier protein] => NAD+ + Cis-tetradec-7-enoyl-[acyl-carrier protein] (n-C14:1) | cytosol | 1.3.1.9 | - | -
3-oxoacyl-[acyl-carrier-protein] synthase (n-C16:1) | H+ + Malonyl-[acyl-carrier protein] + Cis-tetradec-7-enoyl-[acyl-carrier protein] (n-C14:1) => 3-oxo-cis-palm-9-eoyl-[acyl-carrier protein] + Acyl carrier protein + CO2 | cytosol | 2.3.1.41 | WP_052631526.1 or WP_052632333.1 or WP_082112800.1 or WP_082112939.1 | -
3-oxoacyl-[acyl-carrier-protein] reductase (n-C16:1) | 3-oxo-cis-palm-9-eoyl-[acyl-carrier protein] + H+ + NADPH => (R)-3-hydroxy-cis-palm-9-eoyl-[acyl-carrier protein] + NADP+ | cytosol | 1.1.1.100 | WP_052629933.1 or WP_052631912.1 or WP_052631942.1 or WP_052633261.1 | -
3-hydroxyacyl-[acyl-carrier-protein] dehydratase (n-C16:1) | (R)-3-hydroxy-cis-palm-9-eoyl-[acyl-carrier protein] => H2O + Trans-3-cis-9-palmitoleoyl-[acyl-carrier protein] | cytosol | 4.2.1.61 | WP_052632335.1 or WP_052632770.1 | -
Enoyl-[acyl-carrier-protein] reductase (NADPH) (n-C16:1) | H+ + NADPH + Trans-3-cis-9-palmitoleoyl-[acyl-carrier protein] => Cis-hexadec-9-enoyl-[acyl-carrier protein] (n-C16:1) + NADP+ | cytosol | 1.3.1.10 | - | -
3-oxoacyl-[acyl-carrier-protein] synthase (n-C18:1) | H+ + Cis-hexadec-9-enoyl-[acyl-carrier protein] (n-C16:1) + Malonyl-[acyl-carrier protein] => 3-oxo-cis-vacc-11-enoyl-[acyl-carrier protein] + Acyl carrier protein + CO2 | cytosol | 2.3.1.179 | WP_052631526.1 or WP_052632333.1 or WP_082112800.1 or WP_082112939.1 | -
3-oxoacyl-[acyl-carrier-protein] reductase (n-C18:1) | 3-oxo-cis-vacc-11-enoyl-[acyl-carrier protein] + H+ + NADPH => (R)-3-hydroxy-cis-vacc-11-enoyl-[acyl-carrier protein] + NADP+ | cytosol | 1.1.1.100 | WP_052629933.1 or WP_052631912.1 or WP_052631942.1 or WP_052633261.1 | -
3-hydroxyacyl-[acyl-carrier-protein] dehydratase (n-C18:1) | (R)-3-hydroxy-cis-vacc-11-enoyl-[acyl-carrier protein] => H2O + Trans-3-cis-11-vacceoyl-[acyl-carrier protein] | cytosol | 4.2.1.61 | WP_052632335.1 or WP_052632770.1 | -
Enoyl-[acyl-carrier-protein] reductase (NADH) (n-C18:1) | H+ + NADH + Trans-3-cis-11-vacceoyl-[acyl-carrier protein] => NAD+ + Cis-octadec-11-enoyl-[acyl-carrier protein] (n-C18:1) | cytosol | 1.3.1.9 | - | -
Acyl-[acyl-carrier-protein] synthetase (n-C14:0) | Acyl carrier protein + ATP + Tetradecanoate (n-C14:0) => AMP + Myristoyl-ACP (n-C14:0ACP) + Diphosphate | cytosol | 6.2.1.20 | WP_052631117.1 | -
3-oxoacyl-[acyl-carrier-protein] synthase (n-C16:0) | H+ + Malonyl-[acyl-carrier protein] + Myristoyl-ACP (n-C14:0ACP) => 3-Oxohexadecanoyl-[acyl-carrier protein] + Acyl carrier protein + CO2 | cytosol | 2.3.1.86 | WP_052631526.1 or WP_052632333.1 or WP_082112800.1 or WP_082112939.1 | -
3-oxoacyl-[acyl-carrier-protein] reductase (n-C16:0) | 3-Oxohexadecanoyl-[acyl-carrier protein] + H+ + NADPH <=> R-3-hydroxypalmitoyl-[acyl-carrier protein] + NADP+ | cytosol | 2.3.1.86 | WP_052629933.1 or WP_052631912.1 or WP_052631942.1 or WP_052633261.1 | -
3-hydroxyacyl-[acyl-carrier-protein] dehydratase (n-C16:0) | R-3-hydroxypalmitoyl-[acyl-carrier protein] => H2O + Trans-Hexadec-2-enoyl-[acyl-carrier protein] | cytosol | 4.2.1.59 | WP_052632335.1 or WP_052632770.1 | -
Enoyl-[acyl-carrier-protein] reductase (NADPH) (n-C16:0) | H+ + NADPH + Trans-Hexadec-2-enoyl-[acyl-carrier protein] => NADP+ + Palmitoyl-ACP (n-C16:0ACP) | cytosol | 1.3.1.10 | - | -
3-oxoacyl-[acyl-carrier-protein] synthase (n-C18:0) | H+ + Malonyl-[acyl-carrier protein] + Palmitoyl-ACP (n-C16:0ACP) => 3-Oxooctadecanoyl-[acyl-carrier protein] + Acyl carrier protein + CO2 | cytosol | 2.3.1.41 | WP_052631526.1 or WP_052632333.1 or WP_082112800.1 or WP_082112939.1 | -
3-oxoacyl-[acyl-carrier-protein] reductase (n-C18:0) | 3-Oxooctadecanoyl-[acyl-carrier protein] + H+ + NADPH <=> (R)-3-Hydroxyoctadecanoyl-[acyl-carrier protein] + NADP+ | cytosol | 1.1.1.100 | WP_052629933.1 or WP_052631912.1 or WP_052631942.1 or WP_052633261.1 | -
3-hydroxyacyl-[acyl-carrier-protein] dehydratase (n-C18:0) | (R)-3-Hydroxyoctadecanoyl-[acyl-carrier protein] => H2O + Trans-octadec-2-enoyl-[acyl-carrier protein] | cytosol | 4.2.1.61 | WP_052632335.1 or WP_052632770.1 | -
Enoyl-[acyl-carrier-protein] reductase (NADH) (n-C18:0) | H+ + NADH + Trans-octadec-2-enoyl-[acyl-carrier protein] => NAD+ + Octadecanoyl-ACP (n-C18:0ACP) | cytosol | 1.3.1.9 | - | -
Acyl-[acyl-carrier-protein] synthetase  (n-C14:1) | Acyl carrier protein + ATP + Tetradecenoate (n-C14:1) => AMP + Diphosphate + Cis-tetradec-7-enoyl-[acyl-carrier protein] (n-C14:1) | cytosol | 6.2.1.20 | WP_052631117.1 | -
Fatty-acyl-ACP hydrolase | H2O + Cis-tetradec-7-enoyl-[acyl-carrier protein] (n-C14:1) => Acyl carrier protein + H+ + Tetradecenoate (n-C14:1) | cytosol | 3.1.2.14 | WP_052632026.1 | -
Acyl-[acyl-carrier-protein] synthetase  (n-C16:0) | Acyl carrier protein + ATP + Hexadecanoate (n-C16:0) => AMP + Palmitoyl-ACP (n-C16:0ACP) + Diphosphate | cytosol | 6.2.1.20 | WP_052631117.1 | -
Fatty-acyl-ACP hydrolase | H2O + Palmitoyl-ACP (n-C16:0ACP) => Acyl carrier protein + H+ + Hexadecanoate (n-C16:0) | cytosol | 3.1.2.14 | WP_052632026.1 | -
Acyl-[acyl-carrier-protein] synthetase  (n-C16:1) | Acyl carrier protein + ATP + Hexadecenoate (n-C16:1) => AMP + Cis-hexadec-9-enoyl-[acyl-carrier protein] (n-C16:1) + Diphosphate | cytosol | - | WP_052631117.1 | -
Fatty-acyl-ACP hydrolase | H2O + Cis-hexadec-9-enoyl-[acyl-carrier protein] (n-C16:1) => Acyl carrier protein + H+ + Hexadecenoate (n-C16:1) | cytosol | 3.1.2.14 | WP_052632026.1 | -
Acyl-[acyl-carrier-protein] synthetase  (n-C18:1) | Acyl carrier protein + ATP + Octadecenoate (n-C18:1) => AMP + Cis-octadec-11-enoyl-[acyl-carrier protein] (n-C18:1) + Diphosphate | cytosol | - | WP_052631117.1 | -
Acyl-[acyl-carrier-protein] synthetase  (n-C18:0) | Acyl carrier protein + ATP + Octadecanoate (n-C18:0) => AMP + Octadecanoyl-ACP (n-C18:0ACP) + Diphosphate | cytosol | 6.2.1.20 | WP_052631117.1 | -
Acyl-[acyl-carrier-protein] synthetase  (n-C12:0) | Acyl carrier protein + ATP + Dodecanoate (n-C12:0) => AMP + Dodecanoyl-ACP (n-C12:0ACP) + Diphosphate | cytosol | 6.2.1. | WP_052631117.1 | -
3-oxoacyl-[acyl-carrier-protein] synthase (n-C14:0) | Dodecanoyl-ACP (n-C12:0ACP) + H+ + Malonyl-[acyl-carrier protein] => 3-Oxotetradecanoyl-[acyl-carrier protein] + Acyl carrier protein + CO2 | cytosol | 2.3.1.86 | WP_052631526.1 or WP_052632333.1 or WP_082112800.1 or WP_082112939.1 | -
3-oxoacyl-[acyl-carrier-protein] reductase (n-C14:0) | 3-Oxotetradecanoyl-[acyl-carrier protein] + H+ + NADPH <=> (R)-3-Hydroxytetradecanoyl-[acyl-carrier protein] + NADP+ | cytosol | 2.3.1.86 | WP_052629933.1 or WP_052631912.1 or WP_052631942.1 or WP_052633261.1 | -
3-hydroxyacyl-[acyl-carrier-protein] dehydratase (n-C14:0) | (R)-3-Hydroxytetradecanoyl-[acyl-carrier protein] => H2O + Trans-Tetradec-2-enoyl-[acyl-carrier protein] | cytosol | 4.2.1.59 | WP_052632335.1 or WP_052632770.1 | -
Enoyl-[acyl-carrier-protein] reductase (NADH) (n-C14:0) | H+ + NADH + Trans-Tetradec-2-enoyl-[acyl-carrier protein] => Myristoyl-ACP (n-C14:0ACP) + NAD+ | cytosol | 2.3.1.- | - | -
Fatty-acyl-ACP hydrolase | H2O + Myristoyl-ACP (n-C14:0ACP) => Acyl carrier protein + H+ + Tetradecanoate (n-C14:0) | cytosol | 3.1.2.14 | WP_052632026.1 | -
Acyl-[acyl-carrier-protein] synthetase  (n-C10:0) | Acyl carrier protein + ATP + Decanoate (n-C10:0) => AMP + Decanoyl-ACP (n-C10:0ACP) + Diphosphate | cytosol | 6.2.1.20 | WP_052631117.1 | -
3-oxoacyl-[acyl-carrier-protein] synthase (n-C12:0) | Decanoyl-ACP (n-C10:0ACP) + H+ + Malonyl-[acyl-carrier protein] => 3-Oxododecanoyl-[acyl-carrier protein] + Acyl carrier protein + CO2 | cytosol | 2.3.1.86 | WP_052631526.1 or WP_052632333.1 or WP_082112800.1 or WP_082112939.1 | -
3-oxoacyl-[acyl-carrier-protein] reductase (n-C12:0) | 3-Oxododecanoyl-[acyl-carrier protein] + H+ + NADPH <=> (R)-3-Hydroxydodecanoyl-[acyl-carrier protein] + NADP+ | cytosol | 2.3.1.86 | WP_052629933.1 or WP_052631912.1 or WP_052631942.1 or WP_052633261.1 | -
3-hydroxyacyl-[acyl-carrier-protein] dehydratase (n-C12:0) | (R)-3-Hydroxydodecanoyl-[acyl-carrier protein] => H2O + Trans-Dodec-2-enoyl-[acyl-carrier protein] | cytosol | 4.2.1.59 | WP_052632335.1 or WP_052632770.1 | -
Enoyl-[acyl-carrier-protein] reductase (NADPH) (n-C12:0) | H+ + NADPH + Trans-Dodec-2-enoyl-[acyl-carrier protein] => Dodecanoyl-ACP (n-C12:0ACP) + NADP+ | cytosol | 2.3.1.86 | - | -
Fatty-acyl-ACP hydrolase | Dodecanoyl-ACP (n-C12:0ACP) + H2O => Acyl carrier protein + Dodecanoate (n-C12:0) + H+ | cytosol | 3.1.2.21 | WP_052632026.1 | -
Acyl-[acyl-carrier-protein] synthetase  (n-C8:0) | Acyl carrier protein + ATP + Octanoate (n-C8:0) => AMP + Octanoyl-ACP (n-C8:0ACP) + Diphosphate | cytosol | 6.2.1. | WP_052631117.1 | -
Fatty-acyl-ACP hydrolase | H2O + Octanoyl-ACP (n-C8:0ACP) => Acyl carrier protein + H+ + Octanoate (n-C8:0) | cytosol | 3.1.2.21 | WP_052632026.1 | -
Fatty-acyl-ACP hydrolase | Decanoyl-ACP (n-C10:0ACP) + H2O => Acyl carrier protein + Decanoate (n-C10:0) + H+ | cytosol | 3.1.2.21 | WP_052632026.1 | -
D-alanine-D-alanine ligase (reversible) | 2 D-Alanine + ATP <=> ADP + D-Alanyl-D-alanine + H+ + Phosphate | cytosol | 6.3.2.4 | WP_052632510.1 | -
UDP-N-acetylmuramoyl-L-alanyl-D-glutamyl-meso-2,6-diaminopimeloyl-D-alanyl-D-alanine synthetase | D-Alanyl-D-alanine + ATP + UDP-N-acetylmuramoyl-L-alanyl-D-gamma-glutamyl-meso-2,6-diaminopimelate => ADP + H+ + Phosphate + UDP-N-acetylmuramoyl-L-alanyl-D-glutamyl-meso-2,6-diaminopimeloyl-D-alanyl-D-alanine | cytosol | 6.3.2.10 | WP_052632501.1 | -
Phospho-N-acetylmuramoyl-pentapeptide-transferase (meso-2,6-diaminopimelate) | Undecaprenyl phosphate + UDP-N-acetylmuramoyl-L-alanyl-D-glutamyl-meso-2,6-diaminopimeloyl-D-alanyl-D-alanine => Undecaprenyl-diphospho-N-acetylmuramoyl-L-alanyl-D-glutamyl-meso-2,6-diaminopimeloyl-D-alanyl-D-alanine + UMP | cytosol | 2.7.8.13 | WP_052632503.1 | -
UDP-N-acetylglucosamine-N-acetylmuramyl-(pentapeptide)pyrophosphoryl-undecaprenol N-acetylglucosamine transferase | UDP-N-acetyl-D-glucosamine + Undecaprenyl-diphospho-N-acetylmuramoyl-L-alanyl-D-glutamyl-meso-2,6-diaminopimeloyl-D-alanyl-D-alanine => H+ + Undecaprenyl-diphospho-N-acetylmuramoyl-(N-acetylglucosamine)-L-ala-D-glu-meso-2,6-diaminopimeloyl-D-ala-D-ala + UDP | cytosol | 2.4.1.227 | WP_052632506.1 | -
Fatty-acid-CoA ligase (decanoate transport via vectoral Co-A coupling) | ATP [cytosol] + CoA [cytosol] + Decanoate (n-C10:0) [periplasm] + H+ [periplasm] => AMP [cytosol] + Decanoyl-CoA (n-C10:0CoA) [cytosol] + H+ [cytosol] + Diphosphate [cytosol] | several | - | WP_052633480.1 | -
Fatty-acid-CoA thioesterase (decanoate) | Decanoyl-CoA (n-C10:0CoA) + H2O => CoA + Decanoate (n-C10:0) + H+ | cytosol | 3.1.2.2 | WP_052630154.1 | -
Fatty-acid-CoA ligase (dodecanoate transport via vectoral Co-A coupling) | ATP [cytosol] + CoA [cytosol] + Dodecanoate (n-C12:0) [periplasm] + H+ [periplasm] => AMP [cytosol] + Dodecanoyl-CoA (n-C12:0CoA) [cytosol] + H+ [cytosol] + Diphosphate [cytosol] | several | - | WP_052633480.1 | -
Fatty-acid-CoA thioesterase (dodecanoate) | Dodecanoyl-CoA (n-C12:0CoA) + H2O => CoA + Dodecanoate (n-C12:0) + H+ | cytosol | 3.1.2.2 | WP_052630154.1 | -
Fatty-acid-CoA ligase (tetradecanoate transport via vectoral Co-A coupling) | ATP [cytosol] + CoA [cytosol] + H+ [periplasm] + Tetradecanoate (n-C14:0) [periplasm] => AMP [cytosol] + H+ [cytosol] + Diphosphate [cytosol] + Tetradecanoyl-CoA (n-C14:0CoA) [cytosol] | several | - | WP_052633480.1 | -
Fatty-acid-CoA thioesterase (tetradecanoate) | H2O + Tetradecanoyl-CoA (n-C14:0CoA) => CoA + H+ + Tetradecanoate (n-C14:0) | cytosol | 3.1.2.2 | WP_052630154.1 or WP_052631582.1 | -
Fatty-acid-CoA ligase (tetradecenoate transport via vectoral Co-A coupling) | ATP [cytosol] + CoA [cytosol] + H+ [periplasm] + Tetradecenoate (n-C14:1) [periplasm] => AMP [cytosol] + H+ [cytosol] + Diphosphate [cytosol] + Tetradecenoyl-CoA (n-C14:1CoA) [cytosol] | several | - | WP_052633480.1 | -
Fatty-acid-CoA thioesterase (tetradecenoate) | H2O + Tetradecenoyl-CoA (n-C14:1CoA) => CoA + H+ + Tetradecenoate (n-C14:1) | cytosol | - | WP_052630154.1 | -
Fatty-acid-CoA ligase (hexadecanoate transport via vectoral Co-A coupling) | ATP [cytosol] + CoA [cytosol] + H+ [periplasm] + Hexadecanoate (n-C16:0) [periplasm] => AMP [cytosol] + H+ [cytosol] + Palmitoyl-CoA (n-C16:0CoA) [cytosol] + Diphosphate [cytosol] | several | - | WP_052633480.1 | -
Fatty-acid-CoA thioesterase (hexadecanoate) | H2O + Palmitoyl-CoA (n-C16:0CoA) => CoA + H+ + Hexadecanoate (n-C16:0) | cytosol | 3.1.2.22 | WP_052630154.1 or WP_052631582.1 | -
Fatty-acid-CoA ligase (hexadecenoate transport via vectoral Co-A coupling) | ATP [cytosol] + CoA [cytosol] + H+ [periplasm] + Hexadecenoate (n-C16:1) [periplasm] => AMP [cytosol] + H+ [cytosol] + Hexadecenoyl-CoA (n-C16:1CoA) [cytosol] + Diphosphate [cytosol] | several | - | WP_052633480.1 | -
Fatty-acid-CoA thioesterase (hexadecenoate) | H2O + Hexadecenoyl-CoA (n-C16:1CoA) => CoA + H+ + Hexadecenoate (n-C16:1) | cytosol | - | WP_052630154.1 or WP_052631582.1 | -
Fatty-acid-CoA ligase (octadecanoate transport via vectoral Co-A coupling) | ATP [cytosol] + CoA [cytosol] + H+ [periplasm] + Octadecanoate (n-C18:0) [periplasm] => AMP [cytosol] + H+ [cytosol] + Diphosphate [cytosol] + Stearoyl-CoA (n-C18:0CoA) [cytosol] | several | - | WP_052633480.1 | -
Fatty-acid-CoA thioesterase (octadecanoate) | H2O + Stearoyl-CoA (n-C18:0CoA) => CoA + H+ + Octadecanoate (n-C18:0) | cytosol | 3.1.2.2 | WP_052630154.1 | -
Fatty-acid-CoA ligase (octadecenoate transport via vectoral Co-A coupling) | ATP [cytosol] + CoA [cytosol] + H+ [periplasm] + Octadecenoate (n-C18:1) [periplasm] => AMP [cytosol] + H+ [cytosol] + Octadecenoyl-CoA (n-C18:1CoA) [cytosol] + Diphosphate [cytosol] | several | - | WP_052633480.1 | -
Fatty-acid-CoA thioesterase (octadecenoate) | H2O + Octadecenoyl-CoA (n-C18:1CoA) => CoA + H+ + Octadecenoate (n-C18:1) | cytosol | - | WP_052630154.1 | -
Fatty-acid-CoA ligase (hexanoate transport via vectoral Co-A coupling) | ATP [cytosol] + CoA [cytosol] + H+ [periplasm] + Hexanoate (n-C6:0) [periplasm] => AMP [cytosol] + H+ [cytosol] + Hexanoyl-CoA (n-C6:0CoA) [cytosol] + Diphosphate [cytosol] | several | - | WP_052633480.1 | -
Fatty-acid-CoA thioesterase (hexanoate) | H2O + Hexanoyl-CoA (n-C6:0CoA) => CoA + H+ + Hexanoate (n-C6:0) | cytosol | - | WP_052630154.1 | -
Fatty-acid-CoA ligase (octanoate transport via vectoral Co-A coupling) | ATP [cytosol] + CoA [cytosol] + H+ [periplasm] + Octanoate (n-C8:0) [periplasm] => AMP [cytosol] + H+ [cytosol] + Octanoyl-CoA (n-C8:0CoA) [cytosol] + Diphosphate [cytosol] | several | - | WP_052633480.1 | -
Fatty-acid-CoA thioesterase (octanoate) | H2O + Octanoyl-CoA (n-C8:0CoA) => CoA + H+ + Octanoate (n-C8:0) | cytosol | - | WP_052630154.1 | -
Glucosamine-1-phosphate N-acetyltransferase | Acetyl-CoA + D-Glucosamine 1-phosphate => N-Acetyl-D-glucosamine 1-phosphate + CoA + H+ | cytosol | 2.3.1.157 | WP_052632099.1 or WP_052632296.1 | -
UDP-N-acetylglucosamine diphosphorylase | N-Acetyl-D-glucosamine 1-phosphate + H+ + UTP => Diphosphate + UDP-N-acetyl-D-glucosamine | cytosol | 2.7.7.23 | WP_052632099.1 or WP_052632296.1 | -
UDP-N-acetylglucosamine 1-carboxyvinyltransferase | Phosphoenolpyruvate + UDP-N-acetyl-D-glucosamine => Phosphate + UDP-N-acetyl-3-O-(1-carboxyvinyl)-D-glucosamine | cytosol | 2.5.1.7 | WP_052633218.1 | -
UDP-N-acetylenolpyruvoylglucosamine reductase | H+ + NADPH + UDP-N-acetyl-3-O-(1-carboxyvinyl)-D-glucosamine => NADP+ + UDP-N-acetylmuramate | cytosol | 1.3.1.98 | WP_052629631.1 | -
UDP-N-acetylmuramoyl-L-alanine synthetase | L-Alanine + ATP + UDP-N-acetylmuramate => ADP + H+ + Phosphate + UDP-N-acetylmuramoyl-L-alanine | cytosol | 6.3.2.8 | WP_052632508.1 | -
UDP-N-acetylmuramoyl-L-alanyl-D-glutamate synthetase | ATP + D-Glutamate + UDP-N-acetylmuramoyl-L-alanine => ADP + H+ + Phosphate + UDP-N-acetylmuramoyl-L-alanyl-D-glutamate | cytosol | 6.3.2.9 | WP_052632816.1 | -
UDP-N-acetylmuramoyl-L-alanyl-D-glutamyl-meso-2,6-diaminopimelate synthetase | Meso-2,6-Diaminoheptanedioate + ATP + UDP-N-acetylmuramoyl-L-alanyl-D-glutamate => ADP + H+ + Phosphate + UDP-N-acetylmuramoyl-L-alanyl-D-gamma-glutamyl-meso-2,6-diaminopimelate | cytosol | 6.3.2.13 | WP_052632499.1 | -
UTP-glucose-1-phosphate uridylyltransferase (irreversible) | D-Glucose 1-phosphate + H+ + UTP => Diphosphate + UDPglucose | cytosol | 2.7.7.9 | WP_052629486.1 | -
UDPglucose 6-dehydrogenase | H2O + 2 NAD+ + UDPglucose => 3 H+ + 2 NADH + UDP-D-glucuronate | cytosol | 1.1.1.22 | WP_052633410.1 | -
Glutamine-fructose-6-phosphate transaminase | D-Fructose 6-phosphate + L-Glutamine => D-Glucosamine 6-phosphate + L-Glutamate | cytosol | 2.6.1.16 | WP_052631368.1 or WP_052632315.1 | -
Phosphoglucosamine mutase | D-Glucosamine 1-phosphate <=> D-Glucosamine 6-phosphate | cytosol | 5.4.2.10 | WP_052633328.1 | -
Myo-inositol 1-phosphatase | H2O + 1D-myo-Inositol 1-phosphate => Myo-Inositol + Phosphate | cytosol | 3.1.3.25 | WP_052633306.1 | -
Phosphlipase A (phosphatidylethanolamine) | H2O + 0.02 Phosphatidylethanolamine (ecoli) => H+ + 0.36 Hexadecanoate (n-C16:0) + 0.07 Hexadecenoate (n-C16:1) + 0.5 Octadecenoate (n-C18:1) + 0.02 Tetradecanoate (n-C14:0) + 0.05 Tetradecenoate (n-C14:1) + 0.02 Acyl-glycerophosphoethanolamine (E.coli) | cytosol | - | WP_052633426.1 | -
Lysophospholipase L (acyl-glycerophosphoethanolamine) | H2O + 0.02 Acyl-glycerophosphoethanolamine (E.coli) => Sn-Glycero-3-phosphoethanolamine + H+ + 0.36 Hexadecanoate (n-C16:0) + 0.07 Hexadecenoate (n-C16:1) + 0.5 Octadecenoate (n-C18:1) + 0.02 Tetradecanoate (n-C14:0) + 0.05 Tetradecenoate (n-C14:1) | cytosol | - | - | -
DTDP-4-dehydrorhamnose reductase | DTDP-4-dehydro-6-deoxy-L-mannose + H+ + NADPH => DTDP-L-rhamnose + NADP+ | cytosol | 1.1.1.133 | WP_052632829.1 | -
Undecaprenyl-diphosphatase | H2O + Undecaprenyl diphosphate => H+ + Phosphate + Undecaprenyl phosphate | cytosol | - | WP_052633968.1 or WP_082112799.1 | -
GDP-mannose phyrophosphatase | GDP-D-mannose + H2O => GMP + 2 H+ + D-Mannose 1-phosphate | cytosol | 3.6.1.21 | - | -
Mannose-1-phosphate guanylyltransferase (GDP) | GDP + H+ + D-Mannose 1-phosphate => GDP-D-mannose + Phosphate | cytosol | 2.7.7.22 | WP_052631775.1 or WP_052632400.1 or WP_052633233.1 | -

Genes: WP_052632335.1, WP_052632770.1, WP_052629933.1, WP_052631912.1, WP_052631942.1, WP_052633261.1, WP_052631526.1, WP_052632333.1, WP_082112800.1, WP_082112939.1, WP_052631117.1, WP_052632510.1, WP_052632026.1, WP_052630154.1, WP_052631582.1, WP_052633480.1, WP_052632099.1, WP_052632296.1, WP_052629486.1, WP_052631368.1, WP_052632315.1, WP_052631775.1, WP_052632400.1, WP_052633233.1, WP_052633306.1, WP_052632503.1, WP_052633328.1, WP_052633426.1, WP_052632829.1, WP_052632499.1, WP_052633218.1, WP_052632506.1, WP_052632816.1, WP_052632508.1, WP_052629631.1, WP_052633968.1, WP_082112799.1, WP_052633410.1, WP_052632501.1